Alanine and aspartate metabolism in Bacillus vallismortis DV1 F 3
Subsystem of AGORA2 Bacillus vallismortis DV1 F 3, a genome-scale metabolic model of Bacillus vallismortis DV1 F 3, version 2.01. It holds 12 reactions and 24 genes.

1. Alanine glyoxylate aminotransferase (irreversible) (AGTi), EC 2.6.1.44
   L-alanine + glyoxylate -> Glycine + Pyruvate  (cytosol)
   Genes: g.23549.CDS.2357 and g.23549.CDS.2357

2. L-alanine dehydrogenase (ALAD_L), EC 1.4.1.1
   L-alanine + Water + Nicotinamide adenine dinucleotide -> proton + Nicotinamide adenine dinucleotide - reduced + Ammonium + Pyruvate  (cytosol)
   Genes: 1051502.3.2509.peg

3. Alanine Racemase (ALAR), EC 5.1.1.1
   L-alanine <-> D-alanine  (cytosol)
   Genes: 1051502.3.3432.peg or 1051502.3.3976.peg

4. D-alanine--D-alanine ligase (EC 6.3.2.4) (ALAALA)
   2 D-alanine + ATP -> ADP + D-Alanyl-D-alanine + proton + hydrogenphosphate  (cytosol)

5. D-Amino acid dehydrogenase (DAAD), EC 1.4.99.1
   D-alanine + Flavin adenine dinucleotide oxidized + Water -> Flavin adenine dinucleotide reduced + Ammonium + Pyruvate  (cytosol)
   Genes: g.23549.CDS.1386 or g.23549.CDS.2289

6. N-Acetyl-L-Aspartate Amidohydrolase (NACASPAH), EC 3.5.1.15
   N-acetyl-L-aspartate(2-) + Water -> Acetate + L-aspartate  (cytosol)
   Genes: g.23549.CDS.2533 or g.23549.CDS.2488

7. Argininosuccinate Synthase (ARGSS), EC 6.3.4.5
   L-aspartate + ATP + L-citrulline -> AMP + N(omega)-(L-Arginino)succinate + proton + Diphosphate  (cytosol)
   Genes: 1051502.3.2225_23.peg or 1051502.3.992_23.peg

8. Argininosuccinate Lyase (ARGSL), EC 4.3.2.1
   N(omega)-(L-Arginino)succinate <-> L-arginine + Fumarate  (cytosol)
   Genes: 1051502.3.1562_25.peg or 1051502.3.2226_26.peg

9. Asparagine Synthase (Glutamine-Hydrolysing) (ASNS1), EC 6.3.5.4
   L-aspartate + ATP + L-glutamine + Water -> AMP + L-asparagine + L-glutamate + proton + Diphosphate  (cytosol)
   Genes: 1051502.3.1838_14.peg or 1051502.3.2061_12.peg

10. L-Asparagine Amidohydrolase / Cyanoamino Acid Metabolism / Nitrogen Metabolism Ec:3.5.1.1 Ec:3.5.1.38 (r0127)
   L-asparagine + Water -> L-aspartate + Ammonium  (cytosol)
   Genes: 1051502.3.125_15.peg

11. L-aspartase (ASPT), EC 4.3.1.1
   L-aspartate -> Fumarate + Ammonium  (cytosol)
   Genes: 1051502.3.peg.2324 or 1051502.3.peg.321 or 1051502.3.peg.3496

12. Aspartate Transaminase (ASPTA), EC 2.6.1.1
   2-Oxoglutarate + L-aspartate <-> L-glutamate + Oxaloacetate  (cytosol)
   Genes: 1051502.3.1470.peg or 1051502.3.1715.peg or 1051502.3.1848.peg or 1051502.3.2457.peg or 1051502.3.3175.peg or 1051502.3.3467.peg